Arginine and proline metabolism in Roseovarius lutimaris DSM 28463
Subsystem of EMBL GEMs Roseovarius lutimaris DSM 28463, a genome-scale metabolic model of Roseovarius lutimaris DSM 28463. It holds 44 reactions and 38 genes.
The model file names no subsystems; reactions are grouped by the subsystem or pathway that their identifiers have in BiGG, VMH, KEGG or MetaCyc, so a group may be only a fragment of its pathway.

reaction | equation | compartment | EC | gene rule | PMID
ACODA: Acetylornithine deacetylase | N2-Acetyl-L-ornithine + H2O -> Acetate + Ornithine | cytosol | 3.5.1.16 | WP_092836858.1 | -
OCBT: Ornithine carbamoyltransferase | Carbamoyl phosphate + Ornithine <-> L-Citrulline + H+ + Phosphate | cytosol | 2.1.3.3 | WP_092833608.1 or WP_092839010.1 or WP_092840911.1 | -
ARGSS: Argininosuccinate synthase | L-Aspartate + ATP + L-Citrulline -> AMP + N(omega)-(L-Arginino)succinate + H+ + Diphosphate | cytosol | 6.3.4.5 | WP_092833773.1 | -
ARGSL: Argininosuccinate lyase | N(omega)-(L-Arginino)succinate <-> L-Arginine + Fumarate | cytosol | 4.3.2.1 | WP_092841847.1 | -
ARGDC: Arginine decarboxylase | L-Arginine + H+ -> Agmatine + CO2 | cytosol | 4.1.1.19 | WP_092836086.1 | -
AGMT: Agmatinase | Agmatine + H2O -> Putrescine + Urea | cytosol | 3.5.3.11 | WP_092837344.1 | -
PTRCTA: Putrescine Transaminase | 2-Oxoglutarate + Putrescine -> 4-Aminobutanal + L-Glutamate | cytosol | 2.6.1.82 | - | -
ABUTD: Aminobutyraldehyde dehydrogenase | 4-Aminobutanal + H2O + NAD+ -> 4-Aminobutanoate + 2 H+ + NADH | cytosol | 1.2.1.3 | WP_092842282.1 | -
ABTA: 4-aminobutyrate transaminase | 4-Aminobutanoate + 2-Oxoglutarate -> L-Glutamate + Succinic semialdehyde | cytosol | 2.6.1.19 | WP_092836306.1 | -
ACGS: N-acetylglutamate synthase | Acetyl-CoA + L-Glutamate -> N-Acetyl-L-glutamate + CoA + H+ | cytosol | 2.3.1.1 | WP_092833906.1 | -
ACGK: Acetylglutamate kinase | N-Acetyl-L-glutamate + ATP -> N-Acetyl-L-glutamyl 5-phosphate + ADP | cytosol | 2.7.2.8 | WP_092841834.1 | -
AGPR: N-acetyl-g-glutamyl-phosphate reductase | N-Acetyl-L-glutamate 5-semialdehyde + NADP+ + Phosphate <-> N-Acetyl-L-glutamyl 5-phosphate + H+ + NADPH | cytosol | 1.2.1.38 | - | -
ACOTA: Acetylornithine transaminase | N2-Acetyl-L-ornithine + 2-Oxoglutarate <-> N-Acetyl-L-glutamate 5-semialdehyde + L-Glutamate | cytosol | 2.6.1.11 | WP_092833234.1 | -
NACODA: N-acetylornithine deacetylase | N-Acetyl-L-glutamate 5-semialdehyde + H2O -> Acetate + L-Glutamate 5-semialdehyde | cytosol | - | WP_092836858.1 | -
G5SADs: L-glutamate 5-semialdehyde dehydratase (spontaneous) | L-Glutamate 5-semialdehyde -> 1-Pyrroline-5-carboxylate + H+ + H2O | cytosol | - | none (spontaneous) | -
P5CD: 1-pyrroline-5-carboxylate dehydrogenase | 1-Pyrroline-5-carboxylate + 2 H2O + NAD+ -> L-Glutamate + H+ + NADH | cytosol | 1.5.1.12 | WP_092837392.1 | -
GLU5K: Glutamate 5-kinase | ATP + L-Glutamate -> ADP + L-Glutamate 5-phosphate | cytosol | 2.7.2.11 | WP_092837168.1 | -
G5SD: Glutamate-5-semialdehyde dehydrogenase | L-Glutamate 5-phosphate + H+ + NADPH -> L-Glutamate 5-semialdehyde + NADP+ + Phosphate | cytosol | 1.2.1.41 | WP_092837165.1 | -
UNK3: 2-keto-4-methylthiobutyrate transamination | L-Glutamate + 2-keto-4-methylthiobutyrate -> 2-Oxoglutarate + L-Methionine | cytosol | 2.6.1.5, 2.6.1.57 | WP_092834988.1 | -
ORNTA: Ornithine transaminase | 2-Oxoglutarate + Ornithine -> L-Glutamate + L-Glutamate 5-semialdehyde | cytosol | 2.6.1.13 | WP_092833234.1 | -
SOTA: Succinylornithine transaminase | 2-Oxoglutarate + N2-Succinyl-L-ornithine -> L-Glutamate + N2-Succinyl-L-glutamate 5-semialdehyde | cytosol | 2.6.1.81 | WP_092833234.1 | -
SGSAD: Succinylglutamic semialdehyde dehydrogenase | H2O + NAD+ + N2-Succinyl-L-glutamate 5-semialdehyde -> 2 H+ + NADH + N2-Succinyl-L-glutamate | cytosol | 1.2.1.71 | - | -
SGDS: Succinylglutamate desuccinylase | H2O + N2-Succinyl-L-glutamate -> L-Glutamate + Succinate | cytosol | 3.5.1.96 | - | -
P5CR: Pyrroline-5-carboxylate reductase | 1-Pyrroline-5-carboxylate + 2 H+ + NADPH -> NADP+ + L-Proline | cytosol | 1.5.1.2 | WP_092838364.1 | -
PROD2: Proline dehydrogenase | FAD + L-Proline -> 1-Pyrroline-5-carboxylate + FADH2 + H+ | cytosol | 1.5.99.8 | WP_092837392.1 | -
GHBDHx: Gamma-hydroxybutyrate dehydrogenase (NADH) | H+ + NADH + Succinic semialdehyde <-> Gamma-hydroxybutyrate + NAD+ | cytosol | 1.1.1.61 | WP_092842315.1 | -
SSALx: Succinate-semialdehyde dehydrogenase (NAD) | H2O + NAD+ + Succinic semialdehyde -> 2 H+ + NADH + Succinate | cytosol | 1.2.1.24 | WP_092835414.1 or WP_092839815.1 | -
SSALy: Succinate-semialdehyde dehydrogenase (NADP) | H2O + NADP+ + Succinic semialdehyde -> 2 H+ + NADPH + Succinate | cytosol | 1.2.1.79 | WP_092835414.1 or WP_092839815.1 or WP_092842106.1 | -
SPMS: Spermidine synthase | S-Adenosylmethioninamine + Putrescine -> 5-Methylthioadenosine + H+ + Spermidine | cytosol | 2.5.1.16 | WP_092833541.1 | -
MTAP: 5  methylthioadenosine phosphorylase | 5-Methylthioadenosine + Phosphate -> Adenine + 5-Methylthio-5-deoxy-D-ribose 1-phosphate | cytosol | 2.4.2.28 | WP_092837830.1 | -
MTRI: 5-methylthioribose-1-phosphate isomerase | 5-Methylthio-5-deoxy-D-ribose 1-phosphate <-> 5-Methylthio-5-deoxy-D-ribulose 1-phosphate | cytosol | 5.3.1.23 | - | -
MDRPD: 5-Methylthio-5-deoxy-D-ribulose 1-phosphate dehydratase | 5-Methylthio-5-deoxy-D-ribulose 1-phosphate -> H2O + 2,3-diketo-5-methylthio-1-phosphopentane | cytosol | 4.2.1.109 | - | -
DKMPPD2: 2 3 diketo 5 methylthio 1 phosphopentane degradation reaction | 3 H2O + 2,3-diketo-5-methylthio-1-phosphopentane -> Formate + 6 H+ + Phosphate + 2-keto-4-methylthiobutyrate | cytosol | - | - | -
ARUH: L Arginine pyruvate transaminase | L-Arginine + Pyruvate <-> L-Alanine + 2-Oxoarginine | cytosol | 2.6.1.84 | WP_092834294.1 | -
OARGDC: Oxoarginine decarboxylase | H+ + 2-Oxoarginine -> CO2 + 4-Guanidinobutanal | cytosol | 4.1.1.75 | WP_092839413.1 | -
GDBTALDH: 4 Guanidinobutanoate | H2O + NAD+ + 4-Guanidinobutanal -> 2 H+ + NADH + 4 Guanidinobutanoate | cytosol | 1.2.1.54 | WP_092833213.1 | -
GUDBUTNAH: 4-Guanidinobutanoate amidinohydrolase | H2O + 4 Guanidinobutanoate -> 4-Aminobutanoate + Urea | cytosol | 3.5.3.7 | WP_092840109.1 | -
AST: Arginine succinyltransferase | L-Arginine + Succinyl-CoA -> CoA + H+ + N2-Succinyl-L-arginine | cytosol | 2.3.1.109 | - | -
SADH: Succinylarginine dihydrolase | 2 H+ + 2 H2O + N2-Succinyl-L-arginine -> CO2 + 2 Ammonium + N2-Succinyl-L-ornithine | cytosol | 3.5.3.23 | WP_092833234.1 | -
ORNCD: Ornithine cyclodeaminase | Ornithine -> Ammonium + L-Proline | cytosol | 4.3.1.12 | WP_092833329.1 or WP_092835452.1 or WP_092839599.1 | -
ORNDC: Ornithine Decarboxylase | H+ + Ornithine -> CO2 + Putrescine | cytosol | 4.1.1.17 | WP_092835510.1 | -
ADMDC: Adenosylmethionine decarboxylase | S-Adenosyl-L-methionine + H+ -> S-Adenosylmethioninamine + CO2 | cytosol | 4.1.1.50 | WP_092833539.1 | -
AMPTASEPG: Aminopeptidase (pro-gly) | H2O + L-Prolinylglycine -> Glycine + L-Proline | cytosol | - | WP_092835125.1 or WP_092840106.1 or WP_092842241.1 | -
CBPS: Carbamoyl-phosphate synthase (glutamine-hydrolysing) | 2 ATP + L-Glutamine + H2O + Bicarbonate -> 2 ADP + Carbamoyl phosphate + L-Glutamate + 2 H+ + Phosphate | cytosol | 6.3.5.5 | WP_092835596.1 or WP_092840422.1 or (WP_092835596.1 and WP_092840422.1) | -

Genes: WP_092836306.1, WP_092842282.1, WP_092841834.1, WP_092833906.1, WP_092836858.1, WP_092833234.1, WP_092833539.1, WP_092837344.1, WP_092835125.1, WP_092840106.1, WP_092842241.1, WP_092836086.1, WP_092841847.1, WP_092833773.1, WP_092834294.1, WP_092835596.1, WP_092840422.1, WP_092837165.1, WP_092833213.1, WP_092842315.1, WP_092837168.1, WP_092840109.1, WP_092837830.1, WP_092839413.1, WP_092833608.1, WP_092839010.1, WP_092840911.1, WP_092833329.1, WP_092835452.1, WP_092839599.1, WP_092835510.1, WP_092837392.1, WP_092838364.1, WP_092833541.1, WP_092835414.1, WP_092839815.1, WP_092842106.1, WP_092834988.1